Starch and sucrose metabolism in Lactobacillus rhamnosus ERR1203919
Subsystem of AGORA2 Lactobacillus rhamnosus ERR1203919, a genome-scale metabolic model of Lactobacillus rhamnosus ERR1203919, version 2.01. It holds 18 reactions and 16 genes.
Reactions are grouped by the subsystem they have in other AGORA2 strains.

reaction | equation | compartment | EC | gene rule | PMID
1,4-beta-D-Glucan glucohydrolase | cellobiose + H2O => 2 D-glucose | cytoplasm | 3.2.1.21 | ERR1203919.contigs.RAST.CDS.2600 or ERR1203919.contigs.RAST.CDS.2465 or ERR1203919.contigs.RAST.CDS.2464 | -
beta-glucosidase (methyl-alpha-D-glucoside) | H2O + alpha-Methyl-D-glucoside <=> D-glucose + methanol | cytoplasm | 3.2.1.21 | ERR1203919.contigs.RAST.CDS.2600 or ERR1203919.contigs.RAST.CDS.2464 or ERR1203919.contigs.RAST.CDS.2465 | -
beta-glucosidase | H2O + beta-Methylglucoside <=> D-glucose + methanol | cytoplasm | 3.2.1.21 | ERR1203919.contigs.RAST.CDS.2465 or ERR1203919.contigs.RAST.CDS.2464 or ERR1203919.contigs.RAST.CDS.2600 | -
Maltose phosphorylase | Maltose + phosphate <=> beta D-Glucose 1-phosphate + D-glucose | cytoplasm | 2.4.1.8 | ERR1203919.contigs.RAST.CDS.1710 and ERR1203919.contigs.RAST.CDS.1710 | -
alpha,alpha-Trehalose:orthophosphate beta-D-glucosyltransferase | phosphate + Trehalose <=> beta D-Glucose 1-phosphate + D-glucose | cytoplasm | 2.4.1.64 | ERR1203919.contigs.RAST.CDS.1710 and ERR1203919.contigs.RAST.CDS.1710 | -
Maltodextrin glucosidase (dextrin) | Dextrin + 5 H2O => 6 D-glucose | cytoplasm | 3.2.1.20 | ERR1203919.contigs.RAST.CDS.239 or ERR1203919.contigs.RAST.CDS.2843 or ERR1203919.contigs.RAST.CDS.2844 | -
beta-fructofuranosidase | H2O + Sucrose 6-phosphate => D-Fructose + D-Glucose 6-phosphate | cytoplasm | 3.2.1.26 | - | -
glycogen synthase (ADPGlc) | ADP alpha-D-glucoside(2-) => ADP + Glycogen + H+ | cytoplasm | 2.4.1.21 | ERR1203919.contigs.RAST.CDS.851 | -
glycogen phosphorylase | Glycogen + phosphate => D-Glucose 1-phosphate | cytoplasm | - | ERR1203919.contigs.RAST.CDS.852 | -
Isomaltose 6-alpha-D-glucanohydrolase | H2O + Isomaltose, Brachiose => 2 D-glucose | cytoplasm | 3.2.1.10 | ERR1203919.contigs.RAST.CDS.239 or ERR1203919.contigs.RAST.CDS.2843 or ERR1203919.contigs.RAST.CDS.2844 | -
maltose-6-phosphate hydrolase | H2O + Maltose 6-phosphate => D-Glucose 6-phosphate + D-glucose | cytoplasm | 3.2.1.122 | ERR1203919.contigs.RAST.CDS.2828 or ERR1203919.contigs.RAST.CDS.264 or ERR1203919.contigs.RAST.CDS.2807 | -
Maltodextrin glucosidase (maltoheptaose) | H2O + maltoheptaose => D-glucose + Maltohexaose | cytoplasm | 3.2.1.1 | ERR1203919.contigs.RAST.CDS.239 or ERR1203919.contigs.RAST.CDS.2843 or ERR1203919.contigs.RAST.CDS.2844 | -
Maltodextrin glucosidase (maltohexaose) | H2O + Maltohexaose => D-glucose + maltopentaose | cytoplasm | 3.2.1.1 | ERR1203919.contigs.RAST.CDS.2844 or ERR1203919.contigs.RAST.CDS.2843 or ERR1203919.contigs.RAST.CDS.239 | -
Maltodextrin glucosidase (maltopentaose) | H2O + maltopentaose => D-glucose + Maltotetraose | cytoplasm | 3.2.1.1 | ERR1203919.contigs.RAST.CDS.239 or ERR1203919.contigs.RAST.CDS.2843 or ERR1203919.contigs.RAST.CDS.2844 | -
Maltodextrin glucosidase (maltotetraose) | H2O + Maltotetraose => D-glucose + maltotriose | cytoplasm | 3.2.1.1 | ERR1203919.contigs.RAST.CDS.239 or ERR1203919.contigs.RAST.CDS.2843 or ERR1203919.contigs.RAST.CDS.2844 | -
Maltodextrin Glucosidase (Maltotriose) | H2O + maltotriose => D-glucose + Maltose | cytoplasm | 3.2.1.20 | ERR1203919.contigs.RAST.CDS.239 or ERR1203919.contigs.RAST.CDS.2843 or ERR1203919.contigs.RAST.CDS.2844 | -
Alpha-Glucosidase | H2O + Maltose => 2 D-glucose | cytoplasm | 3.2.1.20 | ERR1203919.contigs.RAST.CDS.2843 or ERR1203919.contigs.RAST.CDS.2844 or ERR1203919.contigs.RAST.CDS.239 or ERR1203919.contigs.RAST.CDS.1229 or ERR1203919.contigs.RAST.CDS.2777 | -
trehalose-6-phosphate hydrolase | H2O + alpha,alpha-Trehalose 6-phosphate => D-Glucose 6-phosphate + D-glucose | cytoplasm | 3.2.1.93 | ERR1203919.contigs.RAST.CDS.2775 or ERR1203919.contigs.RAST.CDS.2679 | -

Genes: ERR1203919.contigs.RAST.CDS.2600, ERR1203919.contigs.RAST.CDS.2465, ERR1203919.contigs.RAST.CDS.2464, ERR1203919.contigs.RAST.CDS.239, ERR1203919.contigs.RAST.CDS.2843, ERR1203919.contigs.RAST.CDS.2844, ERR1203919.contigs.RAST.CDS.852, ERR1203919.contigs.RAST.CDS.851, ERR1203919.contigs.RAST.CDS.1229, ERR1203919.contigs.RAST.CDS.2777, ERR1203919.contigs.RAST.CDS.2828, ERR1203919.contigs.RAST.CDS.264, ERR1203919.contigs.RAST.CDS.2807, ERR1203919.contigs.RAST.CDS.1710, ERR1203919.contigs.RAST.CDS.2775, ERR1203919.contigs.RAST.CDS.2679